Mitosis

Organism: Olea europaea
Source: Plant Reactome R-OEU-9640713; GO: mitotic cell cycle (GO:0000278)

Inferred computationally, by protein orthology, from the curated rice pathway; names of forms and residue numbers follow that pathway's proteins.

Parent pathway: Cell cycle
Child pathways:
- G1 phase (followed by: G1/S transition)
- G1/S transition (followed by: S phase)
- S phase

Members (sub-pathways included) (108): OE9A000088, OE9A001575, OE9A007346, OE9A007482, OE9A008242, OE9A008283, OE9A008663, OE9A011026, OE9A011691, OE9A012119, OE9A012418, OE9A012746, OE9A013067, OE9A013960, OE9A014248, OE9A014354, OE9A015256, OE9A016397, OE9A016672, OE9A016738, OE9A017983, OE9A026221, OE9A026472, OE9A026515, OE9A026571, OE9A027452, OE9A029212, OE9A029489, OE9A029705, OE9A030402, OE9A030960, OE9A032912, OE9A033385, OE9A033843, OE9A035910, OE9A036343, OE9A038501, OE9A041536, OE9A045140, OE9A048319, OE9A048657, OE9A048913, OE9A050817, OE9A051170, OE9A051562, OE9A053822, OE9A054596, OE9A055334, OE9A056125, OE9A056453, OE9A058082, OE9A058100, OE9A058162, OE9A058187, OE9A059313, OE9A059662, OE9A061452, OE9A062531, OE9A062830, OE9A064184, OE9A069053, OE9A071857, OE9A072295, OE9A072918, OE9A074007, OE9A074253, OE9A075976, OE9A077892, OE9A079986, OE9A081458, OE9A081675, OE9A081729, OE9A082939, OE9A084875, OE9A085895, OE9A087627, OE9A087791, OE9A088392, OE9A088587, OE9A090710, OE9A092781, OE9A093381, OE9A093589, OE9A095151, OE9A095584, OE9A095590, OE9A097265, OE9A098038, OE9A100717, OE9A101115, OE9A103649, OE9A103806, OE9A104067, OE9A104216, OE9A105032, OE9A105096, OE9A105164, OE9A106993, OE9A107590, OE9A107658, OE9A109212, OE9A111506, OE9A115775, OE9A117569, OE9A117723, OE9A118358, OE9A119459, OE9A121807